AGORA2 Bifidobacterium adolescentis ERR1022283: Pyrimidine synthesis
Organism: Bifidobacterium adolescentis ERR1022283
12 reactions and 18 genes.

- 2 ATP + L-glutamine + H2O + Bicarbonate => 2 ADP + Carbamoyl phosphate + L-glutamate + 2 H+ + phosphate in the cytosol. Carbamoyl-Phosphate Synthase (Glutamine-Hydrolysing) (EC 6.3.5.5), encoded by ERR1022283.contigs.RAST.CDS.1425 and ERR1022283.contigs.RAST.CDS.1426.
- L-aspartate + Carbamoyl phosphate => N-Carbamoyl-L-aspartate + H+ + phosphate in the cytosol. aspartate carbamoyltransferase (EC 2.1.3.2), encoded by ERR1022283.contigs.RAST.CDS.563 or ERR1022283.contigs.RAST.CDS.564.
- (S)-dihydroorotate + H2O <=> N-Carbamoyl-L-aspartate + H+ in the cytosol. Dihydroorotase (EC 3.5.2.3), encoded by ERR1022283.contigs.RAST.CDS.565.
- ATP + L-glutamine + H2O + UTP => ADP + CTP + L-glutamate + 2 H+ + phosphate in the cytosol. CTP Synthase (Glutamine) (EC 6.3.4.2), encoded by ERR1022283.contigs.RAST.CDS.206.
- (S)-dihydroorotate + Ubiquinone-8 => Orotate + Ubiquinol-8 in the cytosol. dihydoorotic acid dehydrogenase (quinone8) (EC 1.3.5.2), encoded by (ERR1022283.contigs.RAST.CDS.567 and ERR1022283.contigs.RAST.CDS.568) or (ERR1022283.contigs.RAST.CDS.1810 or ERR1022283.contigs.RAST.CDS.329).
- Orotate + 5-Phospho-alpha-D-ribose 1-diphosphate => Orotidine 5-phosphate + Diphosphate in the cytosol. Orotidine-5-phosphate pyrophosphate phosphoribosyltransferase (EC 2.4.2.10), encoded by ERR1022283.contigs.RAST.CDS.569.
- H+ + Orotidine 5-phosphate => CO2 + UMP in the cytosol. Orotidine-5-Phosphate Decarboxylase (EC 4.1.1.23), encoded by ERR1022283.contigs.RAST.CDS.1424 or ERR1022283.contigs.RAST.CDS.566.
- (S)-dihydroorotate + Menaquinone 8 => Menaquinol 8 + Orotate in the cytosol. dihydroorotic acid (menaquinone-8) (EC 1.3.5.2), encoded by (ERR1022283.contigs.RAST.CDS.568 and ERR1022283.contigs.RAST.CDS.567) or (ERR1022283.contigs.RAST.CDS.329 or ERR1022283.contigs.RAST.CDS.1810).
- ATP + Uridine => ADP + H+ + UMP in the cytosol. Uridine Kinase (ATP:Uridine) (EC 2.7.1.213, 2.7.1.48), encoded by ERR1022283.contigs.RAST.CDS.1337.
- GTP + Uridine => GDP + H+ + UMP in the cytosol. uridine kinase (GTP:Uridine) (EC 2.7.1.48), encoded by ERR1022283.contigs.RAST.CDS.1337.
- ITP(3-) + Uridine => H+ + IDP(3-) + UMP in the cytosol. uridine kinase (ITP:Uridine) (EC 2.7.1.48), encoded by ERR1022283.contigs.RAST.CDS.1337.
- alpha-D-Ribose 5-phosphate + uracil <=> H2O + Pseudouridine 5-phosphate in the cytosol. yUMP synthetase (EC 4.2.1.70), encoded by (ERR1022283.contigs.RAST.CDS.1635 and ERR1022283.contigs.RAST.CDS.1628) or (ERR1022283.contigs.RAST.CDS.616 and unknown gene and ERR1022283.contigs.RAST.CDS.853 and unknown genes.

Genes: ERR1022283.contigs.RAST.CDS.563, ERR1022283.contigs.RAST.CDS.564, ERR1022283.contigs.RAST.CDS.1425, ERR1022283.contigs.RAST.CDS.1426, ERR1022283.contigs.RAST.CDS.206, ERR1022283.contigs.RAST.CDS.567, ERR1022283.contigs.RAST.CDS.568, ERR1022283.contigs.RAST.CDS.1810, ERR1022283.contigs.RAST.CDS.329, ERR1022283.contigs.RAST.CDS.565, ERR1022283.contigs.RAST.CDS.1424, ERR1022283.contigs.RAST.CDS.566, ERR1022283.contigs.RAST.CDS.569, ERR1022283.contigs.RAST.CDS.1337, ERR1022283.contigs.RAST.CDS.1635, ERR1022283.contigs.RAST.CDS.1628, ERR1022283.contigs.RAST.CDS.616, ERR1022283.contigs.RAST.CDS.853